Fatty acid beta-oxidation in Nitrosomonas stercoris

Class: Lipid metabolism. Proteins placed by automatic annotation (unreviewed entries).

Member: long-chain-acyl-CoA dehydrogenase (EC 1.3.8.8); medium-chain acyl-CoA dehydrogenase (EC 1.3.8.7). Genes: Nstercoris_01385 (A0A4Y1YMU7)
  a long-chain 2,3-saturated fatty acyl-CoA + oxidized [electron-transfer flavoprotein] + H(+) = a long-chain (2E)-enoyl-CoA + reduced [electron-transfer flavoprotein] [RHEA:17721]
  a medium-chain 2,3-saturated fatty acyl-CoA + oxidized [electron-transfer flavoprotein] + H(+) = a medium-chain (2E)-enoyl-CoA + reduced [electron-transfer flavoprotein] [RHEA:14477]
Member: 3-hydroxyacyl-CoA dehydrogenase (EC 1.1.1.35). Genes: Nstercoris_00580 (A0A4Y1YKV7)
  a (3S)-3-hydroxyacyl-CoA + NAD(+) = a 3-oxoacyl-CoA + NADH + H(+) [RHEA:22432]
